Nitrate reduction (assimilation) in Pedococcus bigeumensis

Class: Nitrogen metabolism. Proteins placed by automatic annotation (unreviewed entries).

Member: assimilatory sulfite reductase (ferredoxin) (EC 1.8.7.1). Genes: EAH86_02555 (A0A502D266)
  hydrogen sulfide + 6 oxidized [2Fe-2S]-[ferredoxin] + 3 H2O = sulfite + 6 reduced [2Fe-2S]-[ferredoxin] + 7 H(+) [RHEA:23132]
